AGORA2 Parabacteroides distasonis ERR1022415: genome-scale metabolic model of Parabacteroides distasonis ERR1022415 (version 2.01)
AGORA2 reconstructs the metabolism of human-associated microbes: drafts from KBase/ModelSEED refined with the DEMETER pipeline (Heinken et al. 2023, PMID 36658342).

The model has 1359 reactions, 1235 metabolites and 697 genes. Metabolites by compartment: cytoplasm 981, extracellular 127, periplasm 127.
Reactions are grouped by the subsystem they have in other AGORA2 strains.

Subsystems (reactions, genes):
- Transport, periplasmatic: 252, 0
- Glycerophospholipid metabolism: 149, 19
- Exchange/demand reaction: 136, 112
- Fatty acid synthesis: 110, 18
- Nucleotide interconversion: 56, 31
- Cell wall biosynthesis: 50, 31
- Lipopolysaccharide biosynthesis: 30, 13
- Glycolysis/gluconeogenesis: 24, 35
- Vitamin B12 metabolism: 24, 12
- Folate metabolism: 24, 22
- Valine, leucine, and isoleucine metabolism: 23, 12
- Starch and sucrose metabolism: 22, 17
- Ubiquinone and other terpenoid-quinone biosynthesis: 20, 7
- Glycine, serine, alanine, and threonine metabolism: 20, 21
- Pentose phosphate pathway: 19, 23
- Peptide metabolism: 18, 6
- Arginine and proline metabolism: 17, 17
- Aminosugar metabolism: 16, 25
- Citric acid cycle: 16, 15
- NAD metabolism: 15, 11
- Pyruvate metabolism: 14, 21
- Methionine and cysteine metabolism: 14, 13
- Phenylalanine metabolism: 14, 11
- Vitamin B6 metabolism: 13, 8
- Histidine metabolism: 13, 11
- Terpenoid backbone biosynthesis: 13, 8
- Fructose and mannose metabolism: 13, 21
- Purine synthesis: 12, 11
- Vitamin B2 metabolism: 12, 11
- Pyrimidine synthesis: 12, 20
- Pyrimidine catabolism: 11, 7
- Purine catabolism: 10, 9
- CoA synthesis: 10, 9
- Respiration: 10, 5
- Alanine and aspartate metabolism: 9, 14
- Pentose and glucuronate interconversions: 8, 7
- Urea cycle: 8, 4
- Thiamine metabolism: 8, 6
- Tryptophan metabolism: 8, 7
- Glutamate metabolism: 8, 14
- Lysine metabolism: 7, 4
- Plant polysaccharide degradation: 7, 3
- Tyrosine metabolism: 6, 9
- Propanoate metabolism: 6, 15
- Galactose metabolism: 6, 14
- Glyoxylate and dicarboxylate metabolism: 6, 8
- Inositol phosphate metabolism: 5, 9
- Biotin metabolism: 5, 10
- Glutathione metabolism: 4, 6
- Cholesterol metabolism: 4, 4
- Heme synthesis: 4, 0
- Drug metabolism: 4, 0
- Unassigned: 4, 6
- Fatty acid oxidation: 3, 9
- ROS detoxification: 3, 9
- Nucleotide sugar metabolism: 2, 7
- tRNA Charging: 2, 1
- Tetrahydrobiopterin metabolism: 2, 2
- Nucleotide salvage pathway: 2, 1
- Oxidative phosphorylation: 2, 0
- Others: 2, 2
- Sulfur metabolism: 2, 3
- Aminobenzoate degradation: 1, 4
- Butanoate metabolism: 1, 3
- Phosphonate and phosphinate metabolism: 1, 1
- Beta-alanine metabolism: 1, 1
- Benzoate degradation: 1, 4
- Miscellaneous: 1, 1
- Squalene and cholesterol synthesis: 1, 1
- Aminophosphonate metabolism: 1, 1
- Lipoate metabolism: 1, 1
- Reactions with no subsystem: 1, 0